MapMan bin: Coenzyme metabolism > prenylquinone biosynthesis > plastoquinone biosynthesis
Species: Oryza sativa ssp. indica
Database: MapMan bin assignment (PLAZA 5.0)
Identifier: 7.8.4
Parent bin: Coenzyme metabolism > prenylquinone biosynthesis
Child terms with annotated genes: Coenzyme metabolism > prenylquinone biosynthesis > plastoquinone biosynthesis > homogentisate solanesyltransferase (HST) (1); Coenzyme metabolism > prenylquinone biosynthesis > plastoquinone biosynthesis > MSBQ-methyltransferase (APG1) (2)

Coenzyme metabolism > prenylquinone biosynthesis > plastoquinone biosynthesis > homogentisate solanesyltransferase (HST) (1):
- OsR498G0714621900.01

Coenzyme metabolism > prenylquinone biosynthesis > plastoquinone biosynthesis > MSBQ-methyltransferase (APG1) (2):
- OsR498G0713627400.01
- OsR498G1222105000.01
